Valine, leucine and isoleucine degradation in Bradyrhizobium sp. S23321
Subsystem of Path2Models BMID000000141556, a genome-scale metabolic model of Bradyrhizobium sp. S23321. It holds 26 reactions and 43 genes.
The model assigns no subsystems; reactions are grouped by the KEGG pathway of their KEGG reaction, so a group may be only a fragment of its pathway. Arrows are two-way because the pipeline did not curate directions.

1. succinyl-CoA:acetoacetate CoA-transferase, EC 2.8.3.5
   acetoacetate + succinyl-CoA(5-) <=> acetoacetyl-CoA(4-) + succinate(2-)  (intracellular)
   Genes: S23_12290 or S23_12300

2. Acetyl-CoA:acetyl-CoA C-acetyltransferase, EC 2.3.1.16, 2.3.1.9
   CoA + acetoacetyl-CoA(4-) <=> 2 acetyl-CoA(4-)  (intracellular)
   Genes: S23_05760 or S23_07760 or S23_21190 or S23_29420 or S23_42900 or S23_43100 or S23_50770 or S23_55830 or S23_60100 or S23_63670

3. (S)-3-hydroxy-3-methylglutaryl-CoA acetoacetate-lyase (acetyl-CoA-forming), EC 4.1.3.4
   acetoacetate + acetyl-CoA(4-) <=> (3S)-3-hydroxy-3-methylglutaryl-CoA(5-)  (intracellular)
   Genes: S23_37690

4. (S)-3-Hydroxy-3-methylglutaryl-CoA hydro-lyase (trans-3-methylglutaconyl-CoA-forming), EC 4.2.1.18
   H2O + 3-methylglutaconyl-CoA <=> (3S)-3-hydroxy-3-methylglutaryl-CoA(5-)  (intracellular)
   Genes: S23_06970

5. 3-Methylcrotonoyl-CoA:carbon-dioxide ligase (ADP-forming), EC 6.4.1.4
   H(+) + ADP + phosphate + 3-methylglutaconyl-CoA <=> ATP + 3-methylbut-2-enoyl-CoA + bicarbonate  (intracellular)
   Genes: S23_37700 or S23_37710

6. Propanoyl-CoA:carbon-dioxide ligase (ADP-forming), EC 6.4.1.3
   H(+) + (S)-methylmalonyl-CoA(5-) + ADP + phosphate <=> ATP + bicarbonate + propionyl-CoA(4-)  (intracellular)
   Genes: S23_29240 or S23_30210

7. (S)-Methylmalonate semialdehyde:NAD+ oxidoreductase (CoA-propanoylating), EC 1.2.1.27
   CoA + NAD(+) + (S)-methylmalonate semialdehyde <=> NADH(2-) + CO(2) + propionyl-CoA(4-)  (intracellular)
   Genes: S23_42850

8. R07603, EC 1.2.4.4
   2 H(+) + (S)-3-methyl-2-oxovalerate + Thiamine diphosphate <=> CO(2) + 2-Methyl-1-hydroxybutyl-TPP  (intracellular)
   Genes: S23_03930 or S23_33900

9. R07604, EC 1.2.4.4
   H(+) + [Dihydrolipoyllysine-residue (2-methylpropanoyl)transferase] S-(2-methylbutanoyl)dihydrolipoyllysine + Thiamine diphosphate <=> 2-Methyl-1-hydroxybutyl-TPP + Enzyme N6-(lipoyl)lysine  (intracellular)
   Genes: S23_03930 or S23_33900

10. enzyme N6-(dihydrolipoyl)lysine:NAD+ oxidoreductase, EC 1.8.1.4
   H(+) + NADH(2-) + Enzyme N6-(lipoyl)lysine <=> dihydrolipoylprotein + NAD(+)  (intracellular)
   Genes: S23_03930 or S23_33900 or S23_03900 or S23_03910 or S23_15690 or S23_15700 or S23_33840 or S23_33850 or S23_33880 or S23_51820

11. (S)-2-methylbutanoyl-CoA:enzyme N6-(dihydrolipoyl)lysine S-(2-methylbutanoyl)transferase, EC 2.3.1.168
   dihydrolipoylprotein + 2-methylbutanoyl-CoA <=> CoA + [Dihydrolipoyllysine-residue (2-methylpropanoyl)transferase] S-(2-methylbutanoyl)dihydrolipoyllysine  (intracellular)
   Genes: S23_03930 or S23_33900

12. 3-Hydroxy-2-methylpropanoate:NAD+ oxidoreductase, EC 1.1.1.31, 1.1.1.35
   3-hydroxy-2-isobutyrate + NAD(+) <=> H(+) + NADH(2-) + (S)-methylmalonate semialdehyde  (intracellular)
   Genes: S23_07750 or S23_55820

13. L-Alanine:3-oxopropanoate aminotransferase, EC 2.6.1.18
   L-alanine zwitterion + (S)-methylmalonate semialdehyde <=> (S)-3-aminoisobutyric acid zwitterion + pyruvate  (intracellular)
   Genes: S23_58000

14. (2S,3S)-3-hydroxy-2-methylbutanoyl-CoA:NAD+ oxidoreductase, EC 1.1.1.178, 1.1.1.35
   H(+) + NADH(2-) + 2-methylacetoacetyl-CoA(4-) <=> (2S,3S)-3-hydroxy-2-methylbutanoyl-CoA(4-) + NAD(+)  (intracellular)
   Genes: S23_07750 or S23_55820

15. (2S,3S)-3-Hydroxy-2-methylbutanoyl-CoA hydro-liase, EC 4.2.1.17
   H2O + 2-methylbut-2-enoyl-CoA <=> (2S,3S)-3-hydroxy-2-methylbutanoyl-CoA(4-)  (intracellular)
   Genes: S23_07750 or S23_15230 or S23_42830 or S23_49640 or S23_55820 or S23_58960

16. L-leucine:NAD+ oxidoreductase (deaminating), EC 1.4.1.9
   H(+) + NADH(2-) + NH4(+) + 4-methyl-2-oxopentanoate <=> L-leucine zwitterion + H2O + NAD(+)  (intracellular)
   Genes: S23_05730 or S23_60900

17. L-Leucine:2-oxoglutarate aminotransferase, EC 2.6.1.42, 2.6.1.6, 2.6.1.67
   4-methyl-2-oxopentanoate + L-glutamate <=> L-leucine zwitterion + 2-oxoglutarate  (intracellular)
   Genes: S23_05730 or S23_60900

18. L-Valine:2-oxoglutarate aminotransferase, EC 2.6.1.42, 2.6.1.6
   3-methyl-2-oxobutanoate + L-glutamate <=> L-valine zwitterion + 2-oxoglutarate  (intracellular)
   Genes: S23_05730 or S23_60900

19. L-Isoleucine:2-oxoglutarate aminotransferase, EC 2.6.1.42, 2.6.1.67
   2-oxoglutarate + L-isoleucine zwitterion <=> (S)-3-methyl-2-oxovalerate + L-glutamate  (intracellular)
   Genes: S23_05730 or S23_60900

20. L-Isoleucine:oxygen oxidoreductase (deaminating), EC 1.4.3.2
   H2O + L-isoleucine zwitterion + dioxygen <=> NH4(+) + hydrogen peroxide + (S)-3-methyl-2-oxovalerate  (intracellular)
   Genes: S23_05730 or S23_60900

21. L-Valine:NAD+ oxidoreductase(deaminating), EC 1.4.1.23, 1.4.1.9
   H(+) + NADH(2-) + NH4(+) + 3-methyl-2-oxobutanoate <=> L-valine zwitterion + H2O + NAD(+)  (intracellular)
   Genes: S23_05730 or S23_60900

22. 3-Hydroxyisopentyl-CoA hydro-lyase, EC 4.2.1.17
   H2O + 3-methylbut-2-enoyl-CoA <=> 3-hydroxyisovaleryl-CoA  (intracellular)
   Genes: S23_07750 or S23_15230 or S23_42830 or S23_49640 or S23_55820 or S23_58960

23. 3-methylbutanoyl-CoA:(acceptor) 2,3-oxidoreductase, EC 1.3.8.4, 1.3.8.7, 1.3.99.10, 1.3.99.3
   H(+) + isovaleryl-CoA + FAD <=> H(+) + FADH2 + 3-methylbut-2-enoyl-CoA  (intracellular)
   Genes: S23_37720

24. (R)-Methylmalonyl-CoA CoA-carbonylmutase, EC 5.4.99.2
   succinyl-CoA(5-) <=> (R)-methylmalonyl-CoA(5-)  (intracellular)
   Genes: S23_49410 or S23_49430

25. Methylmalonyl-CoA epimerase, EC 5.1.99.1
   (R)-methylmalonyl-CoA(5-) <=> (S)-methylmalonyl-CoA(5-)  (intracellular)
   Genes: S23_22580 or S23_32800

26. (S)-3-Hydroxyisobutyryl-CoA hydro-lyase, EC 4.2.1.17
   H2O + methacrylyl-CoA <=> (S)-3-hydroxyisobutyryl-CoA  (intracellular)
   Genes: S23_07750 or S23_15230 or S23_42830 or S23_49640 or S23_55820 or S23_58960